EMBL GEMs Desulfuromonas soudanensis WTL: genome-scale metabolic model of Desulfuromonas soudanensis WTL
Built automatically with CarveMe from the RefSeq genome (Machado et al. 2018, PMID 30192979).

The model has 1532 reactions, 1116 metabolites and 777 genes. Metabolites by compartment: cytosol 809, periplasm 181, extracellular space 126.
The model file names no subsystems; reactions are grouped by the subsystem or pathway that their identifiers have in BiGG, VMH, KEGG or MetaCyc, so a group may be only a fragment of its pathway.

Subsystems (reactions, genes):
- Glycerophospholipid metabolism: 171, 25
- Exchange and demand reactions: 129, 0
- Cell Envelope Biosynthesis: 125, 39
- Cofactor and Prosthetic Group Biosynthesis: 115, 107
- Transport, Inner Membrane: 105, 28
- Nucleotide Salvage Pathway: 80, 53
- Alternate Carbon Metabolism: 63, 62
- Transport, Outer Membrane Porin: 57, 3
- Membrane Lipid Metabolism: 51, 29
- Lipopolysaccharide Biosynthesis / Recycling: 51, 25
- Transport: 38, 27
- Inorganic Ion Transport and Metabolism: 35, 30
- Murein Recycling: 28, 18
- Transport, extracellular: 28, 18
- Arginine and proline metabolism: 27, 26
- Transport, Outer Membrane: 23, 7
- Purine and Pyrimidine Biosynthesis: 23, 23
- Glycolysis / Gluconeogenesis: 22, 32
- Tyrosine, Tryptophan, and Phenylalanine Metabolism: 22, 31
- Reactions with no subsystem: 20, 12
- Valine, leucine, and isoleucine metabolism: 18, 16
- Methionine Metabolism: 16, 12
- Oxidative Phosphorylation: 16, 44
- Energy Metabolism: 15, 28
- Vitamins and Cofactor Biosynthesis: 13, 13
- Amino Acid Metabolism: 12, 10
- Threonine and Lysine Metabolism: 12, 12
- Histidine metabolism: 12, 11
- Pentose phosphate pathway: 11, 9
- Citric Acid Cycle: 10, 14
- Pyruvate metabolism: 9, 12
- Membrane Metabolism: 9, 1
- Folate Metabolism: 9, 9
- Murein Biosynthesis: 9, 6
- Cysteine Metabolism: 8, 13
- Glycine and Serine Metabolism: 8, 11
- 4 hydroxyphenylacetate catabolism: 7, 1
- Valine, leucine and isoleucine degradation: 7, 6
- Central Metabolism: 7, 12
- Lipids: 6, 6
- Nitrogen metabolism: 6, 11
- Alanine and Aspartate Metabolism: 5, 8
- Amino acids and related molecules: 5, 2
- Anaplerotic Reactions: 5, 8
- Aromatic Compound degradation: 4, 3
- Nucleotide Metabolism: 4, 5
- Aromatic Compounds Degradation, B Ketoadipate pathway: 4, 1
- Glutamate metabolism: 4, 7
- Fatty Acid Degradation: 3, 5
- Lysine biosynthesis: 3, 1
- Sulfur metabolism: 3, 4
- Fatty acid activation: 3, 3
- Glycine, serine and threonine metabolism: 3, 8
- Methylglyoxal Metabolism: 3, 2
- NAD Metabolism: 3, 3
- Tryptophan metabolism: 2, 4
- Pyrimidine metabolism: 2, 2
- Folate biosynthesis: 2, 1
- Fructose and mannose metabolism: 2, 1
- Biomass and maintenance functions: 2, 3
- TCA cycle: 2, 3
- Gluconeogenesis: 2, 0
- Aminosugars metabolism: 1, 0
- Nucleotides and nucleic acids: 1, 0
- Nucleotides: 1, 1
- Thiamine metabolism: 1, 0
- Coenzymes and prosthetic groups: 1, 0
- IMP Biosynthesis: 1, 1
- Pyrimidine catabolism: 1, 1
- Fatty Acid Metabolism: 1, 0
- Fatty acid synthesis: 1, 0
- Phosphate and sulfur: 1, 0
- Metal Respiration: 1, 3
- Membrane bioenergetics: 1, 1
- One carbon pool by folate: 1, 1
- Glyoxylate Metabolism: 1, 1
- Glyoxylate and dicarboxylate metabolism: 1, 1
- Butanoate metabolism: 1, 1
- Tyrosine metabolism: 1, 1
- Channel-type facilitator: 1, 2
- Starch and sucrose metabolism: 1, 1
- Other: 1, 0
- Photorespiration/Glyoxylate Degredation: 1, 1
- Carbohydrates and related molecules: 1, 1
- Propanoate metabolism: 1, 2
- Redox Metabolism: 1, 1
- Cofactor Metabolism: 1, 1
- Glycogen and sucrose metabolism: 1, 1
- Oxidoreduction of electron transfer metabolites: 1, 1
- SUCC transport: 1, 1
- FUM transport: 1, 1
- Lipopolysaccharide biosynthesis: 1, 1
- Cofactor and Prosthetic Group Metabolism: 1, 2
- Glycine, serine, alanine, and threonine metabolism: 1, 0
- Nucleotide interconversion: 1, 0

Biomass reaction Biomass reaction: 0.000215957 10-Formyltetrahydrofolate + 0.497466 L-Alanine + 0.000215957 S-Adenosyl-L-methionine + 0.286451 L-Arginine + 0.233442 L-Asparagine + 0.233442 L-Aspartate + 52.4155 ATP + 0.00504062 Calcium + 0.00504062 Chloride + 0.000557809 Coenzyme A + 9.68419e-05 Co2+ + 0.129292 CTP + 0.000686609 Cu2+ + 0.0886878 L-Cysteine + 0.0253397 DATP + 0.0261638 DCTP + 0.0261638 DGTP + 0.0253397 DTTP + 0.000215957 Flavin adenine dinucleotide oxidized + 0.00650293 Fe2+ + 0.00756142 Fe3+ + 0.254849 L-Glutamine + 0.254849 L-Glutamate + 0.59329 Glycine + 0.208303 GTP + 47.0666 H2O + 0.0917461 L-Histidine + 0.281354 L-Isoleucine + 0.189029 Potassium + 0.436303 L-Leucine + 0.332324 L-Lysine + 0.148832 L-Methionine + 0.00840103 Magnesium + 0.000215957 5,10-Methylenetetrahydrofolate + 0.000669178 Mn2+ + 9.68419e-05 Menaquinol 8 + 0.00177318 Nicotinamide adenine dinucleotide + 0.000432883 Nicotinamide adenine dinucleotide phosphate + 0.179414 L-Phenylalanine + 0.214074 L-Proline + 0.000215957 Pyridoxal 5'-phosphate + 0.000215957 Riboflavin + 0.208977 L-Serine + 0.004201 Sulfate + 0.000215957 5,6,7,8-Tetrahydrofolate + 0.000215957 Thiamine diphosphate + 0.245675 L-Threonine + 0.0550478 L-Tryptophan + 0.133541 L-Tyrosine + 0.0968419 Undecaprenyl-diphospho-N-acetylmuramoyl-(N-acetylglucosamine)-L-ala-D-glu-meso-2,6-diaminopimeloyl-D-ala-D-ala + 0.139553 UTP + 0.409798 L-Valine + 0.000330231 Zinc => 52.2462 ADP + 52.2462 H+ + 52.242 Phosphate + 0.749462 Diphosphate